Glutathione metabolism - Pseudoduganella flava
KEGG pathway mfla00480
Organism: Pseudoduganella flava (Prokaryotes > Bacteria > Betaproteobacteria > Pseudoduganella)
The steps and any description are KEGG's general ones. This genome's genes are matched to them by orthology.
Class: Metabolism > Metabolism of other amino acids

[Glutathione biosynthesis, glutamate => glutathione (module M00118, complete in this genome)]
Step 1: L-Glutamate => gamma-L-Glutamyl-L-cysteine. ATP + L-Glutamate + L-Cysteine <=> ADP + Orthophosphate + gamma-L-Glutamyl-L-cysteine (R00894, EC 6.3.2.2). Catalysed by glutamate---cysteine ligase: GO485_16625, gshA (GO485_19955); glutamate---cysteine ligase / carboxylate-amine ligase: GO485_05265.
Step 2: gamma-L-Glutamyl-L-cysteine => Glutathione. ATP + gamma-L-Glutamyl-L-cysteine + Glycine <=> ADP + Orthophosphate + Glutathione (R00497, EC 6.3.2.3). Catalysed by glutathione synthase: gshB (GO485_19960).

[Further reactions]
5-Oxoproline => L-Glutamate. ATP + 5-Oxoproline + 2 H2O <=> ADP + Orthophosphate + L-Glutamate (R00251, EC 3.5.2.9). Catalysed by 5-oxoprolinase (ATP-hydrolysing): GO485_01365.
Glutathione => Glutathione disulfide. Hydrogen peroxide + 2 Glutathione <=> Glutathione disulfide + 2 H2O (R00274, EC 1.11.1.9). Catalysed by glutathione peroxidase: GO485_16340, GO485_20615.
Glutathione => Cys-Gly + L-Glutamate. Glutathione + H2O <=> Cys-Gly + L-Glutamate (R00494, EC 3.4.19.13). Catalysed by gamma-glutamyltranspeptidase / glutathione hydrolase: ggt (GO485_20860), ggt (GO485_23700).
Cys-Gly => Glycine + L-Cysteine. Cys-Gly + H2O <=> L-Cysteine + Glycine (R00899, EC 3.4.11.1, 3.4.11.2, 3.4.13.-). Catalysed by leucyl aminopeptidase: GO485_24135; aminopeptidase N: pepN (GO485_10835), pepN (GO485_19365); dipeptidase D: GO485_22670.
Glutathione + L-Amino acid => (5-L-Glutamyl)-L-amino acid + Cys-Gly. Glutathione + L-Amino acid <=> Cys-Gly + (5-L-Glutamyl)-L-amino acid (R01262, EC 2.3.2.2). Catalysed by gamma-glutamyltranspeptidase / glutathione hydrolase: ggt.
RX + Glutathione => R-S-Glutathione. RX + Glutathione <=> Halide + R-S-Glutathione (R03522, EC 2.5.1.18). Catalysed by glutathione S-transferase: GO485_05380, GO485_05865, GO485_08400, GO485_12505, GO485_13720, GO485_14365, GO485_15455, GO485_15905, GO485_17675, gstA (GO485_18825), GO485_24040.
R-S-Glutathione => R-S-Cysteinylglycine + L-Glutamate. R-S-Glutathione + H2O <=> R-S-Cysteinylglycine + L-Glutamate (R03916, EC 2.3.2.2). Catalysed by gamma-glutamyltranspeptidase / glutathione hydrolase: ggt.
R-S-Cysteinylglycine => S-Substituted L-cysteine + Glycine. R-S-Cysteinylglycine + H2O <=> S-Substituted L-cysteine + Glycine (R04951, EC 3.4.11.1, 3.4.11.2, 3.4.13.-). Catalysed by leucyl aminopeptidase: GO485_24135; aminopeptidase N: pepN; dipeptidase D: GO485_22670.
Glutathione <=> Cys-Gly + 5-Oxoproline (R11861, EC 4.3.2.7). Catalysed by glutathione-specific gamma-glutamylcyclotransferase: GO485_07470.
Glutathione => Glutathione disulfide. 2 Glutathione + ROOH <=> Glutathione disulfide + H2O + ROH (R12578, EC 1.11.1.27). Catalysed by glutaredoxin/glutathione-dependent peroxiredoxin: GO485_21025.
NADP+ => NADPH. Isocitrate + NADP+ <=> 2-Oxoglutarate + CO2 + NADPH + H+ (R00267, EC 1.1.1.42). Catalysed by isocitrate dehydrogenase: GO485_15890, GO485_24025.
NADP+ => NADPH. beta-D-Glucose 6-phosphate + NADP+ <=> D-Glucono-1,5-lactone 6-phosphate + NADPH + H+ (R02736, EC 1.1.1.363, 1.1.1.49). Catalysed by glucose-6-phosphate 1-dehydrogenase: zwf (GO485_09195), zwf (GO485_22360).
Putrescine => Spermidine. S-Adenosylmethioninamine + Putrescine <=> 5'-Methylthioadenosine + Spermidine (R01920, EC 2.5.1.16). Catalysed by spermidine synthase: GO485_16240, GO485_26205.
Cadaverine => Aminopropylcadaverine. S-Adenosylmethioninamine + Cadaverine <=> 5'-Methylthioadenosine + Aminopropylcadaverine (R08359, EC 2.5.1.16). Catalysed by spermidine synthase: GO485_16240, GO485_26205.

[Compounds on the reference map, across all species]
NADPH; NADP+; Acetyl-CoA; L-Glutamate; Glycine; Glutathione; Ascorbate; L-Ornithine; L-Cysteine; Glutathione disulfide; Putrescine; L-Amino acid; Spermidine; gamma-L-Glutamyl-L-cysteine; Spermine; RX; Cys-Gly; Cadaverine; 5-Oxoproline; Trypanothione; R-S-Glutathione; Trypanothione disulfide; Bis-gamma-glutamylcystine; (5-L-Glutamyl)-L-amino acid; Dehydroascorbate; S-Substituted L-cysteine; S-Substituted N-acetyl-L-cysteine; R-S-Cysteinylglycine; Glutathionylspermidine; Glutathionylspermine; Bis(glutathionyl)spermine; Bis(glutathionyl)spermine disulfide; Aminopropylcadaverine; Glutathionylaminopropylcadaverine; Homotrypanothione; Homotrypanothione disulfide; Tryparedoxin; Tryparedoxin disulfide

[Modules complete in this genome]
Glutathione biosynthesis, glutamate => glutathione (M00118)

[Related pathways]
Arginine biosynthesis; Alanine, aspartate and glutamate metabolism; Cysteine and methionine metabolism; Taurine and hypotaurine metabolism; Cyanoamino acid metabolism
